EMBL GEMs Reichenbachiella faecimaris DSM 26133: Exchange and demand reactions
Organism: Reichenbachiella faecimaris DSM 26133
148 reactions.

Boundary reactions, extracellular space, both ways: D-Glucose; H2O; H+; 2-Phosphoglycolate; D-Glycerate 2-phosphate; 3,4-Dihydroxybenzoate; L-Leucine; 3-Methylbutanoic acid; 3-Phospho-D-glycerate; 4-Hydroxybenzaldehyde; 4-Hydroxybenzoate; L-Alanine; 4-Hydroxy-L-threonine; Chloride; 5-Dehydro-D-gluconate; L-Arabinose; Acetaldehyde; Acetate; Choline; Cis-Aconitate; Phosphate; Adenosine; Ammonium; L-Malate; D-Alanyl-D-alanine; L-Asparagine; L-Cysteine; D-Alanine; L-Glutamine; Glycine; Cys-Gly; Maltose; Amylose (n=300 repeat units, alpha-1,4-glc); D Arabinose; Fe3+; L-Lysine; L-Aspartate; Potassium; L-Proline; Cellobiose; Methanol; Butyrate (n-C4:0); Benzaldehyde; Benzoate; Calcium; Choline sulfate; Citrate; Magnesium; Mn2+; Co2+; Zinc; Succinate; Formate; Oxalate; CO2; Cu2+; O2; L-Glutamate; Cytidine; Diacetyl; Deoxyadenosine; Decanoate (n-C10:0); Deoxycytidine; Deoxyribose; D-Serine; Deoxyuridine; D-Galacturonate; Ethanolamine; Ethanol; H2; Fe2+; Enterochelin; Fe-enterobactin; Formamide; D-Fructose; L-Fucose; D-Galactose; Reduced glutathione; D-Gluconate; D-Glucuronate; Beta-1,3/1,4-glucan (Barley, n=6, Glc beta1->3,4 Glc); Beta-1,3/1,4-glucan (Barley, n=4, Glc beta1->3,4 Glc); D-Glyceraldehyde; Glycine betaine; Glycolate; Glycogen (n=1500 repeat units) (glc alpha 1,4/6 glc); Glycerol; Guanine; Hydrogen sulfide; 4-Hydroxyphenylacetate; Hypoxanthine; Hexanoate (n-C6:0); Taurine; Isocitrate; Indole 3 acetaldehyde; L-Idonate; L-Isoleucine; Myo-Inositol; Lactose; L-alanine-L-glutamate; L-Lactate; Laminaribiose; Laminarin (n=30 repeat units, beta -1,3 glc); Maltoheptaose; Undecaprenyl diphosphate; NMN; Nitrite; N Ribosylnicotinamide C11H15N2O5; Nitrate; Uridine; Oxaloacetate; Undecaprenyl diphosphate galactose-rhamnose-mannose-abequose-acetyl; Octanoate (n-C8:0); Phenylacetic acid; (R)-Pantothenate; Propionate (n-C3:0); Pyridoxine; Pyruvate; Sulfate; Urate; L-Valine; Raffinose; Spermidine; Urea; Salmochelin-S4-Fe-III; Salmochelin-S4; Sulfite; Sulfur; D-tartrate; Tetrathionate; Thymidine; Trimethylamine; Trimethylamine N-oxide; Toluene; Trehalose; Thiosulfate; Undecaprenyl phosphate; Xylan (12 backbone units, 3 glcur side chain); Xylan (4 backbone units, 1 glcur side chain); Xylan (8 backbone units, 2 glcur side chain); Xylotriose; D-Xylose; Xylobiose.

Boundary reactions, cytosol, leaves the system: P-Cresol; 5'-deoxyribose; Heme O; Lipoate (protein bound); Siroheme.